Organism: Rattus norvegicus (translated from human by orthology)

Regulation collected from pathway and interaction resources:
- Foxp3 regulates transcription of [this gene product] [HTRIdb; PMID 20554955]

Target: A6IM53
Identifier: A6IM53